One subsystem of phaeogem Laminaria digitata MALE, a genome-scale metabolic model of Laminaria digitata: 4 reactions and 49 genes.

reaction | equation | compartment | EC | gene rule | PMID
hydrogen-peroxide:hydrogen-peroxide oxidoreductase | 2 hydrogen peroxide -> 2 H2O + dioxygen | cytosol | - | (L_digitata_M_contig29197_3_1) or (L_digitata_M_contig13896_1_1) or (L_digitata_M_contig15288_2_1) or (L_digitata_M_contig24588_1_1) or (L_digitata_M_contig56075_1_1 and L_digitata_M_contig155160_1_1 and L_digitata_M_contig152516_1_1 and L_digitata_M_contig130607_1_1 and L_digitata_M_contig6963_1_1 and L_digitata_M_contig5195_2_1) or (L_digitata_M_contig3150_2_2) or (L_digitata_M_contig56075_1_1) or (L_digitata_M_contig6963_1_1) or (L_digitata_M_contig155160_1_1 and L_digitata_M_contig152516_1_1 and L_digitata_M_contig130607_1_1 and L_digitata_M_contig6963_1_1 and L_digitata_M_contig5195_2_1) or (L_digitata_M_contig139236_1_1) or (L_digitata_M_contig149654_1_1 and L_digitata_M_contig151736_1_1) or (L_digitata_M_contig56075_1_1 and L_digitata_M_contig155160_1_1 and L_digitata_M_contig152516_1_1 and L_digitata_M_contig130607_1_1 and L_digitata_M_contig6963_1_1 and L_digitata_M_contig24588_1_1 and L_digitata_M_contig5195_2_1) or (L_digitata_M_contig12844_2_1 and L_digitata_M_contig15288_2_1 and L_digitata_M_contig14638_1_1) or (L_digitata_M_contig47587_1_1) or (L_digitata_M_contig48769_3_1) or (L_digitata_M_contig130607_1_1 and L_digitata_M_contig155160_1_1) or (L_digitata_M_contig122807_1_1) or (L_digitata_M_contig110173_1_1) | -
glutathione peroxidase | 2 glutathione + hydrogen peroxide -> glutathione disulfide + 2 H2O | cytosol | - | (L_digitata_M_contig124058_2_1) or (L_digitata_M_contig67447_1_1) or (L_digitata_M_contig14754_1_1 and L_digitata_M_contig12889_1_1 and L_digitata_M_contig3805_1_1 and L_digitata_M_contig5387_1_1 and L_digitata_M_contig28514_2_1) or (L_digitata_M_contig3733_1_2) or (L_digitata_M_contig107781_1_1) or (L_digitata_M_contig539_1_1) or (L_digitata_M_contig113244_1_1 and L_digitata_M_contig15624_3_1) or (L_digitata_M_contig8954_1_1 and L_digitata_M_contig24810_1_1) or (L_digitata_M_contig24810_1_1) or (L_digitata_M_contig113244_1_1) or (L_digitata_M_contig136711_1_1 and L_digitata_M_contig132764_2_1) or (L_digitata_M_contig148395_1_1) | -
Fenton reaction | hydrogen peroxide + Fe2+ -> hydroxyl radical + OH- + Fe3+ | cytosol | - | - | -
Superoxide:superoxide oxidoreductase | 2 superoxide + 2 H+ -> hydrogen peroxide + dioxygen | cytosol | - | (L_digitata_M_contig57926_1_1) or (L_digitata_M_contig19961_2_1) or (L_digitata_M_contig681_1_1) or (L_digitata_M_contig21349_1_1) or (L_digitata_M_contig21349_1_1 and L_digitata_M_contig12899_3_1) or (L_digitata_M_contig16734_1_1) or (L_digitata_M_contig1347_5_1) or (L_digitata_M_contig5456_2_1) or (L_digitata_M_contig139586_1_1) or (L_digitata_M_contig16734_1_1 and L_digitata_M_contig110878_1_1 and L_digitata_M_contig681_1_1 and L_digitata_M_contig19961_2_1 and L_digitata_M_contig1347_5_1 and L_digitata_M_contig89446_1_1) or (L_digitata_M_contig110878_1_1 and L_digitata_M_contig89446_1_1) or (L_digitata_M_contig12899_3_1) or (L_digitata_M_contig16734_1_1 and L_digitata_M_contig110878_1_1 and L_digitata_M_contig681_1_1 and L_digitata_M_contig1347_5_1 and L_digitata_M_contig89446_1_1) or (L_digitata_M_contig100055_1_1) | -

Subsystem: reactive oxygen species degradation